Organism: Tarenaya hassleriana
Source: MapMan bin assignment (PLAZA 5.0)

Genes assigned to this bin (8):
THA.LOC104802787, THA.LOC104805906, THA.LOC104808364, THA.LOC104808970, THA.LOC104812463, THA.LOC104813577, THA.LOC104818019, THA.LOC104818737

MapMan bin: Phytohormone action > auxin > perception and signal transduction > transcriptional co-repressor (TPL/TPR)
Identifier: 11.2.2.3
Parent bin: Phytohormone action > auxin > perception and signal transduction
